A KEGG organism pathway
Organism: Lonsdalea populi (Prokaryotes > Bacteria > Enterobacteria > Lonsdalea)
Genes are placed on KEGG's reference pathway by orthology. The organism may not use every step.

[Reaction sequence 1]
1) Uracil <=> 5,6-Dihydrouracil. 5,6-Dihydrouracil + NAD+ <=> Uracil + NADH + H+ (R00977, EC 1.3.1.1). Catalysed by dihydropyrimidine dehydrogenase (NAD+) subunit PreT: I6N93_00160; dihydropyrimidine dehydrogenase (NAD+) subunit PreA: preA (I6N93_00165).
2) 5,6-Dihydrouracil <=> 3-Ureidopropionate. 5,6-Dihydrouracil + H2O <=> 3-Ureidopropionate (R02269, EC 3.5.2.2). Catalysed by dihydropyrimidinase: hydA (I6N93_00170), hydA (I6N93_10705).
3) 3-Ureidopropionate => beta-Alanine. 3-Ureidopropionate + H2O <=> beta-Alanine + CO2 + Ammonia (R00905, EC 3.5.1.6). Catalysed by beta-ureidopropionase / N-carbamoyl-L-amino-acid hydrolase: I6N93_00175, I6N93_10740.
4) New starting compound: Thymine <=> (R)-5,6-Dihydrothymine. (R)-5,6-Dihydrothymine + NAD+ <=> Thymine + NADH + H+ (R11026, EC 1.3.1.1). Catalysed by dihydropyrimidine dehydrogenase (NAD+) subunit PreT: I6N93_00160; dihydropyrimidine dehydrogenase (NAD+) subunit PreA: preA.
5) (R)-5,6-Dihydrothymine <=> (R)-3-Ureidoisobutyrate. (R)-5,6-Dihydrothymine + H2O <=> (R)-3-Ureidoisobutyrate (R03055, EC 3.5.2.2). Catalysed by dihydropyrimidinase: hydA.
6) (R)-3-Ureidoisobutyrate => (R)-3-Amino-2-methylpropanoate. (R)-3-Ureidoisobutyrate + H2O <=> (R)-3-Amino-2-methylpropanoate + CO2 + Ammonia (R04666, EC 3.5.1.6). Catalysed by beta-ureidopropionase / N-carbamoyl-L-amino-acid hydrolase: I6N93_00175, I6N93_10740.

[Reaction sequence 2]
1) L-Glutamine => Carbamoyl phosphate. 2 ATP + L-Glutamine + HCO3- + H2O <=> 2 ADP + Orthophosphate + L-Glutamate + Carbamoyl phosphate (R00575, EC 6.3.5.5). Catalysed by carbamoyl-phosphate synthase large subunit: carB (I6N93_02195); carbamoyl-phosphate synthase small subunit: carA (I6N93_02190).
2) Carbamoyl phosphate => N-Carbamoyl-L-aspartate. Carbamoyl phosphate + L-Aspartate <=> Orthophosphate + N-Carbamoyl-L-aspartate (R01397, EC 2.1.3.2). Catalysed by aspartate carbamoyltransferase catalytic subunit: pyrB (I6N93_15235); aspartate carbamoyltransferase regulatory subunit: I6N93_15240.
3) N-Carbamoyl-L-aspartate <=> (S)-Dihydroorotate. (S)-Dihydroorotate + H2O <=> N-Carbamoyl-L-aspartate (R01993, EC 3.5.2.3). Catalysed by dihydroorotase: pyrC (I6N93_06610).
4) (S)-Dihydroorotate <=> Orotate. (S)-Dihydroorotate + Quinone <=> Orotate + Hydroquinone (R01868, EC 1.3.5.2). Catalysed by dihydroorotate dehydrogenase: pyrD (I6N93_06860).
5) Orotate + 5-Phospho-alpha-D-ribose 1-diphosphate <=> Orotidine 5'-phosphate. Orotidine 5'-phosphate + Diphosphate <=> Orotate + 5-Phospho-alpha-D-ribose 1-diphosphate (R01870, EC 2.4.2.10). Catalysed by orotate phosphoribosyltransferase: pyrE (I6N93_00485).
6) Orotidine 5'-phosphate => UMP. Orotidine 5'-phosphate <=> UMP + CO2 (R00965, EC 4.1.1.23). Catalysed by orotidine-5'-phosphate decarboxylase: pyrF (I6N93_07235).

[Reaction sequence 3]
1) UDP => dUDP. dUDP + Thioredoxin disulfide + H2O <=> Thioredoxin + UDP (R02018, EC 1.17.4.1). Catalysed by ribonucleoside-diphosphate reductase alpha chain: nrdE (I6N93_03765), nrdA (I6N93_04995); ribonucleoside-diphosphate reductase beta chain: nrdF (I6N93_03760), nrdB (I6N93_04990).
2) dUDP <=> dUTP. ATP + dUDP <=> ADP + dUTP (R02331, EC 2.7.4.6). Catalysed by nucleoside-diphosphate kinase: ndk (I6N93_11835).
3) dUTP => dUMP. dUTP + H2O <=> dUMP + Diphosphate (R02100, EC 3.6.1.23). Catalysed by dUTP diphosphatase: dut (I6N93_00495).
4) dUMP => dTMP. dUMP + 5,10-Methylenetetrahydrofolate <=> Dihydrofolate + dTMP (R02101, EC 2.1.1.45). Catalysed by thymidylate synthase: thyA (I6N93_04235), I6N93_13640.
5) dTMP => dTDP. ATP + dTMP <=> ADP + dTDP (R02094, EC 2.7.4.9). Catalysed by dTMP kinase: I6N93_06685.
6) dTDP <=> dTTP. ATP + dTDP <=> ADP + dTTP (R02093, EC 2.7.4.6). Catalysed by nucleoside-diphosphate kinase: ndk.

[Reaction sequence 4]
1) UMP <=> UDP. ATP + UMP <=> ADP + UDP (R00158, EC 2.7.4.22). Catalysed by uridylate kinase: pyrH (I6N93_04400).
2) UDP <=> UTP. ATP + UDP <=> ADP + UTP (R00156, EC 2.7.4.6). Catalysed by nucleoside-diphosphate kinase: ndk.
3) UTP => CTP. ATP + UTP + Ammonia <=> ADP + Orthophosphate + CTP (R00571, EC 6.3.4.2). Catalysed by CTP synthase: pyrG (I6N93_03020). Alternatively: ATP + UTP + L-Glutamine + H2O <=> ADP + Orthophosphate + CTP + L-Glutamate (R00573, EC 6.3.4.2). Catalysed by CTP synthase: pyrG.
4) CTP <=> CDP. ATP + CDP <=> ADP + CTP (R00570, EC 2.7.4.6). Catalysed by nucleoside-diphosphate kinase: ndk.

[Reaction sequence 5]
1) ADP => dADP. dADP + Thioredoxin disulfide + H2O <=> Thioredoxin + ADP (R02017, EC 1.17.4.1). Catalysed by ribonucleoside-diphosphate reductase alpha chain: nrdE, nrdA; ribonucleoside-diphosphate reductase beta chain: nrdF, nrdB.
2) dADP => dATP. ATP + dADP <=> ADP + dATP (R01137, EC 2.7.4.6). Catalysed by nucleoside-diphosphate kinase: ndk.
3) New starting compound: GDP => dGDP. dGDP + Thioredoxin disulfide + H2O <=> GDP + Thioredoxin (R02019, EC 1.17.4.1). Catalysed by ribonucleoside-diphosphate reductase alpha chain: nrdE, nrdA; ribonucleoside-diphosphate reductase beta chain: nrdF, nrdB.
4) dGDP => dGTP. ATP + dGDP <=> ADP + dGTP (R01857, EC 2.7.4.6). Catalysed by nucleoside-diphosphate kinase: ndk.
5) New starting compound: CDP => dCDP. dCDP + Thioredoxin disulfide + H2O <=> Thioredoxin + CDP (R02024, EC 1.17.4.1). Catalysed by ribonucleoside-diphosphate reductase alpha chain: nrdE, nrdA; ribonucleoside-diphosphate reductase beta chain: nrdF, nrdB.
6) dCDP <=> dCTP. ATP + dCDP <=> ADP + dCTP (R02326, EC 2.7.4.6). Catalysed by nucleoside-diphosphate kinase: ndk.
7) New starting compound: UDP => dUDP. Reaction R02018 (nrdE, nrdA, nrdF, nrdB), as in step 1 of reaction sequence 3.
8) dUDP <=> dUTP. Reaction R02331 (ndk), as in step 2 of reaction sequence 3.

[Further reactions]
3-Oxopropanoate => 3-Hydroxypropanoate. 3-Hydroxypropanoate + NADP+ <=> 3-Oxopropanoate + NADPH + H+ (R09289, EC 1.1.1.-). Catalysed by 3-hydroxy acid dehydrogenase / malonic semialdehyde reductase: ydfG (I6N93_07770).
Uracil => UMP. UMP + Diphosphate <=> Uracil + 5-Phospho-alpha-D-ribose 1-diphosphate (R00966, EC 2.4.2.9). Catalysed by uracil phosphoribosyltransferase: upp (I6N93_05135).
UMP => Uridine. UMP + H2O <=> Uridine + Orthophosphate (R00963, EC 3.1.3.5). Catalysed by 5'-nucleotidase / UDP-sugar diphosphatase: I6N93_04960.
Uridine => UMP. ATP + Uridine <=> ADP + UMP (R00964, EC 2.7.1.48). Catalysed by uridine kinase: udk (I6N93_05725).
UMP => Uracil. UMP + H2O <=> Uracil + D-Ribose 5-phosphate (R12955, EC 3.2.2.10). Catalysed by pyrimidine/purine-5'-nucleotide nucleosidase: I6N93_04345.
Uridine => UMP. UTP + Uridine <=> UDP + UMP (R00967). Catalysed by uridine kinase: udk.
Uridine => UMP. GTP + Uridine <=> GDP + UMP (R00968, EC 2.7.1.48). Catalysed by uridine kinase: udk.
Uridine => UMP. ITP + Uridine <=> IDP + UMP (R00970). Catalysed by uridine kinase: udk.
Uridine <=> Uracil. Uridine + Orthophosphate <=> Uracil + alpha-D-Ribose 1-phosphate (R01876, EC 2.4.2.2, 2.4.2.3). Catalysed by uridine phosphorylase: udp (I6N93_00655); purine/pyrimidine-nucleoside phosphorylase: ppnP (I6N93_04555).
Uridine => UMP. dGTP + Uridine <=> dGDP + UMP (R01880). Catalysed by uridine kinase: udk.
Uridine => UMP. dTTP + Uridine <=> dTDP + UMP (R02097). Catalysed by uridine kinase: udk.
Uridine => UMP. dCTP + Uridine <=> dCDP + UMP (R02327). Catalysed by uridine kinase: udk.
Uridine => UMP. dUTP + Uridine <=> dUDP + UMP (R02332). Catalysed by uridine kinase: udk.
dUMP => dUDP. ATP + dUMP <=> ADP + dUDP (R02098, EC 2.7.4.9). Catalysed by dTMP kinase: I6N93_06685.
dUMP => Deoxyuridine. dUMP + H2O <=> Deoxyuridine + Orthophosphate (R02102, EC 3.1.3.5, 3.1.3.89). Catalysed by 5'-deoxynucleotidase: yfbR (I6N93_11005); 5'-nucleotidase / UDP-sugar diphosphatase: I6N93_04960.
Deoxyuridine <=> Uracil. Deoxyuridine + Orthophosphate <=> Uracil + 2-Deoxy-D-ribose 1-phosphate (R02484, EC 2.4.2.3, 2.4.2.4). Catalysed by uridine phosphorylase: udp; thymidine phosphorylase: deoA (I6N93_13920).
dTMP => Thymidine. dTMP + H2O <=> Thymidine + Orthophosphate (R01569, EC 3.1.3.5, 3.1.3.89). Catalysed by 5'-deoxynucleotidase: yfbR; 5'-nucleotidase / UDP-sugar diphosphatase: I6N93_04960.
dTMP => Thymine. dTMP + H2O <=> Thymine + 2-Deoxy-D-ribose 1-phosphate (R12956, EC 3.2.2.10). Catalysed by pyrimidine/purine-5'-nucleotide nucleosidase: I6N93_04345.
Thymidine <=> Thymine + 2-Deoxy-D-ribose 1-phosphate. Thymidine + Orthophosphate <=> Thymine + 2-Deoxy-D-ribose 1-phosphate (R01570, EC 2.4.2.2, 2.4.2.4). Catalysed by thymidine phosphorylase: deoA; purine/pyrimidine-nucleoside phosphorylase: ppnP.
dTTP => dTMP. dTTP + H2O <=> dTMP + Diphosphate (R11323, EC 3.6.1.9, 3.6.1.-). Catalysed by nucleoside triphosphate diphosphatase: mazG (I6N93_03015); nucleoside triphosphate pyrophosphatase: maf (I6N93_15760).
UTP => UMP. UTP + H2O <=> UMP + Diphosphate (R00662, EC 3.6.1.9, 3.6.1.-). Catalysed by nucleoside triphosphate diphosphatase: mazG; nucleoside triphosphate pyrophosphatase: maf.
UTP => dUTP. UTP + Formate <=> dUTP + CO2 + H2O (R11635, EC 1.1.98.6). Catalysed by ribonucleoside-triphosphate reductase (formate): nrdD (I6N93_15275).
CTP => CMP. CTP + H2O <=> CMP + Diphosphate (R00515, EC 3.6.1.9, 3.6.1.-). Catalysed by nucleoside triphosphate diphosphatase: mazG; nucleoside triphosphate pyrophosphatase: maf.
CMP => Cytosine. CMP + H2O <=> Cytosine + D-Ribose 5-phosphate (R00510, EC 3.2.2.10). Catalysed by pyrimidine/purine-5'-nucleotide nucleosidase: I6N93_04345.
Cytosine => Uracil. Cytosine + H2O <=> Uracil + Ammonia (R00974, EC 3.5.4.1). Catalysed by cytosine/creatinine deaminase: codA (I6N93_02770).
Cytosine <=> Cytidine. Cytidine + Orthophosphate <=> Cytosine + alpha-D-Ribose 1-phosphate (R02296, EC 2.4.2.2). Catalysed by purine/pyrimidine-nucleoside phosphorylase: ppnP.
Cytidine => CMP. ATP + Cytidine <=> ADP + CMP (R00513, EC 2.7.1.48). Catalysed by uridine kinase: udk.
CMP => Cytidine. CMP + H2O <=> Cytidine + Orthophosphate (R00511, EC 3.1.3.5). Catalysed by 5'-nucleotidase / UDP-sugar diphosphatase: I6N93_04960.
Cytidine => CMP. UTP + Cytidine <=> UDP + CMP (R00516). Catalysed by uridine kinase: udk.
CMP <=> CDP. ATP + CMP <=> ADP + CDP (R00512, EC 2.7.4.25). Catalysed by CMP/dCMP kinase: cmk (I6N93_09150).
dCMP => Deoxycytidine. dCMP + H2O <=> Deoxycytidine + Orthophosphate (R01664, EC 3.1.3.5, 3.1.3.89). Catalysed by 5'-deoxynucleotidase: yfbR; 5'-nucleotidase / UDP-sugar diphosphatase: I6N93_04960.
dCMP <=> dCDP. ATP + dCMP <=> ADP + dCDP (R01665, EC 2.7.4.25). Catalysed by CMP/dCMP kinase: cmk.
2'-Deoxy-5-hydroxymethylcytidine-5'-diphosphate => 2'-Deoxy-5-hydroxymethylcytidine-5'-triphosphate. 2'-Deoxy-5-hydroxymethylcytidine-5'-diphosphate + ATP <=> 2'-Deoxy-5-hydroxymethylcytidine-5'-triphosphate + ADP (R00139, EC 2.7.4.6). Catalysed by nucleoside-diphosphate kinase: ndk.
Deoxycytidine => Deoxyuridine. Deoxycytidine + H2O <=> Deoxyuridine + Ammonia (R02485, EC 3.5.4.5). Catalysed by cytidine deaminase: cdd (I6N93_09845).
dCTP => dUTP. dCTP + H2O <=> dUTP + Ammonia (R02325, EC 3.5.4.13). Catalysed by dCTP deaminase: dcd (I6N93_05730).
Cytidine => CMP. GTP + Cytidine <=> GDP + CMP (R00517, EC 2.7.1.48). Catalysed by uridine kinase: udk.
Cytidine => CMP. dATP + Cytidine <=> dADP + CMP (R01548). Catalysed by uridine kinase: udk.
Cytidine => Uridine. Cytidine + H2O <=> Uridine + Ammonia (R01878, EC 3.5.4.5). Catalysed by cytidine deaminase: cdd.
Cytidine => CMP. dGTP + Cytidine <=> dGDP + CMP (R02091). Catalysed by uridine kinase: udk.
Cytidine => CMP. dCTP + Cytidine <=> dCDP + CMP (R02371). Catalysed by uridine kinase: udk.
Cytidine => CMP. dUTP + Cytidine <=> dUDP + CMP (R02372). Catalysed by uridine kinase: udk.
CTP => dCTP. CTP + Formate <=> dCTP + CO2 + H2O (R11636, EC 1.1.98.6). Catalysed by ribonucleoside-triphosphate reductase (formate): nrdD.
5-Methylcytosine => Thymine. 5-Methylcytosine + H2O <=> Thymine + Ammonia (R01411, EC 3.5.4.1). Catalysed by cytosine/creatinine deaminase: codA.

The pathway described above: Pyrimidine metabolism - Lonsdalea populi
KEGG pathway lpop00240
Class: Metabolism > Nucleotide metabolism

[Modules complete in this genome]
Pyrimidine degradation, uracil => beta-alanine, thymine => 3-aminoisobutanoate (M00046)
De novo pyrimidine biosynthesis, glutamine (+ PRPP) => UMP (M00051)
Pyrimidine ribonucleotide biosynthesis, UMP => UDP/UTP,CDP/CTP (M00052)
Deoxyribonucleotide biosynthesis, ADP/GDP/CDP/UDP => dATP/dGTP/dCTP/dUTP (M00053)
Pyrimidine deoxyribonucleotide biosynthesis, UDP => dTTP (M00938)
